Mcrs1
Organism: Rattus norvegicus (translated from human by orthology)
Modification: acetylation

Substrates and sites (the sources may list a subunit or partner of the modifying enzyme):
- H4c2; Hist1h4m; H4c16: Lys9 [SIGNOR; PMID 20018852]; Lys17 [SIGNOR; PMID 20018852]